Organism: Streptomyces diacarni. Proteins placed by automatic annotation (unreviewed entries).

Sub-pathway: CDP-diacylglycerol from sn-glycerol 3-phosphate
Step 3 of 3: phosphatidate cytidylyltransferase (EC 2.7.7.41). Genes: DTL70_24825 (A0A367EPL3)
  a 1,2-diacyl-sn-glycero-3-phosphate + CTP + H(+) = a CDP-1,2-diacyl-sn-glycerol + diphosphate [RHEA:16229]

Pathway: CDP-diacylglycerol biosynthesis (phospholipid metabolism) in Streptomyces diacarni.
